Isoprenoid biosynthesis in Parasphingorhabdus litoris DSM 22379

Genome GCF_020906275.1 (Alphaproteobacteria); 10 of 18 orthologous groups present.

- GlpA, Glycerol-3-phosphate dehydrogenase (COG0578; EC 1.1.5.3): BS29_RS07725 (WP_229956612.1, 506 aa)
  a quinone + sn-glycerol 3-phosphate = dihydroxyacetone phosphate + a quinol
- GpsA, Glycerol-3-phosphate dehydrogenase (COG0240; EC 1.1.1.94): BS29_RS10335 (WP_229953574.1, 333 aa), BS29_RS15645 (WP_229954561.1, 331 aa)
  (1) sn-glycerol 3-phosphate + NAD(+) = dihydroxyacetone phosphate + NADH + H(+). (2) sn-glycerol 3-phosphate + NADP(+) = dihydroxyacetone phosphate + NADPH + H(+)
- LldD, Isopentenyl-diphosphate delta-isomerase (COG1304; EC 5.3.3.2): BS29_RS07000 (WP_229956486.1, 375 aa)
  isopentenyl diphosphate = dimethylallyl diphosphate
- Dxr, 1-deoxy-D-xylulose 5-phosphate reductoisomerase (COG0743; EC 1.1.1.267): BS29_RS11085 (WP_229953716.1, 390 aa)
  2-C-methyl-D-erythritol 4-phosphate + NADP(+) = 1-deoxy-D-xylulose 5-phosphate + NADPH + H(+)
- IspA, Geranylgeranyl pyrophosphate synthase (COG0142; EC 2.5.1.10): BS29_RS06100 (WP_229956324.1, 337 aa), BS29_RS11720 (WP_229953836.1, 294 aa)
  isopentenyl diphosphate + (2E)-geranyl diphosphate = (2E,6E)-farnesyl diphosphate + diphosphate
- IspD, 2-C-methyl-D-erythritol 4-phosphate cytidylyltransferase (COG1211; EC 2.7.7.60): BS29_RS01805 (WP_229955442.1, 266 aa), BS29_RS09495 (WP_229953425.1, 391 aa)
  2-C-methyl-D-erythritol 4-phosphate + CTP + H(+) = 4-CDP-2-C-methyl-D-erythritol + diphosphate
- IspE, 4-diphosphocytidyl-2-C-methyl-D-erythritol 2-phosphate synthase (COG1947; EC 2.7.1.148): BS29_RS08995 (WP_229953330.1, 284 aa)
  4-CDP-2-C-methyl-D-erythritol + ATP = 4-CDP-2-C-methyl-D-erythritol 2-phosphate + ADP + H(+)
- IspF, 2-C-methyl-D-erythritol 2,4-cyclodiphosphate synthase (COG0245; EC 4.6.1.12): BS29_RS09495 (WP_229953425.1, 391 aa)
  4-CDP-2-C-methyl-D-erythritol 2-phosphate = 2-C-methyl-D-erythritol 2,4-cyclic diphosphate + CMP
- IspG, 4-hydroxy-3-methylbut-2-enyl diphosphate synthase IspG/GcpE (COG0821; EC 1.17.7.1;EC 1.17.7.3): BS29_RS12865 (WP_229954038.1, 378 aa)
  (2E)-4-hydroxy-3-methylbut-2-enyl diphosphate + 2 oxidized [2Fe-2S]-[ferredoxin] + H2O = 2-C-methyl-D-erythritol 2,4-cyclic diphosphate + 2 reduced [2Fe-2S]-[ferredoxin] + H(+); (2E)-4-hydroxy-3-methylbut-2-enyl diphosphate + oxidized [flavodoxin] + H2O + 2 H(+) = 2-C-methyl-D-erythritol 2,4-cyclic diphosphate + reduced [flavodoxin]
- IspH, 4-Hydroxy-3-methylbut-2-enyl diphosphate reductase IspH (COG0761; EC 1.17.7.4): BS29_RS05475 (WP_229956209.1, 319 aa)
  (1) isopentenyl diphosphate + 2 oxidized [2Fe-2S]-[ferredoxin] + H2O = (2E)-4-hydroxy-3-methylbut-2-enyl diphosphate + 2 reduced [2Fe-2S]-[ferredoxin] + 2 H(+). (2) dimethylallyl diphosphate + 2 oxidized [2Fe-2S]-[ferredoxin] + H2O = (2E)-4-hydroxy-3-methylbut-2-enyl diphosphate + 2 reduced [2Fe-2S]-[ferredoxin] + 2 H(+)
Not found in this genome: DAK1 (COG2376), GldA (COG0371), PksG (COG3425), HMG1 (COG1257), ERG12 (COG1577), ERG8 (COG3890), MVD1 (COG3407), Idi (COG1443)
